RNA Pol II CTD phosphorylation and interaction with CE

Organism: Drosophila melanogaster
Source: Reactome R-DME-77075

Inferred computationally, by protein orthology, from the curated human pathway; names of forms and residue numbers follow that pathway's proteins.

Part of: RNA Polymerase II Transcription

Steps in order:

Step 1: Extrusion of 5'-end of 30 nt long transcript through the pore in Pol II complex
Pol II transcription complex containing extruded transcript to +30 -> Pol II transcription complex containing extruded transcript to +30
Takes place in: nucleoplasm
Where:
  Pol II transcription complex containing extruded transcript to +30 = complex of TFIIH, template DNA:30 nt transcript hybrid, RNA Polymerase II (unphosphorylated):TFIIF complex
  TFIIH = complex of ERCC3 (hay), Ssl1, Tfb1, Xpd, CAK, Tfb4, mrn, Tfb5
  CAK = complex of CDK7, CycH, Mat1
  RNA Polymerase II (unphosphorylated):TFIIF complex = complex of RNA Polymerase II holoenzyme complex (unphosphorylated), TFIIF
  RNA Polymerase II holoenzyme complex (unphosphorylated) = complex of POLR2G, POLR2J, POLR2B, POLR2K, POLR2E, POLR2I, POLR2L, POLR2H, POLR2C, POLR2F, POLR2A, POLR2D
  TFIIF = complex of TfIIFalpha, TfIIFbeta
References, PMID: 19941815
Follows, from another pathway: Addition of nucleotides between position +11 and +30 (in RNA Polymerase II Promoter Escape)
Leads to: step 2

Step 2: Phosphorylation (Ser5) of RNA pol II CTD
Pol II transcription complex containing extruded transcript to +30 + 13 ATP -> Pol II transcription complex with (ser5) phosphorylated CTD containing extruded transcript to +30 + 13 ADP
Takes place in: nucleoplasm
Catalysed by: Pol II transcription complex containing extruded transcript to +30, protein serine/threonine kinase activity (active unit: CDK7) (EC 2.7.11.-)
Where:
  Pol II transcription complex with (ser5) phosphorylated CTD containing extruded transcript to +30 = complex of TFIIH, template DNA:30 nt transcript hybrid, RNA polymerase II (phosphorylated):TFIIF complex
  RNA polymerase II (phosphorylated):TFIIF complex = complex of RNA Polymerase II holoenzyme complex (phosphorylated), TFIIF
  RNA Polymerase II holoenzyme complex (phosphorylated) = complex of p-S5(CTD)-POLR2A (Polr2A), POLR2G, POLR2J, POLR2B, POLR2K, POLR2E, POLR2I, POLR2L, POLR2H, POLR2C, POLR2F, POLR2D
  p-S5(CTD)-POLR2A (Polr2A): with O-phospho-L-serine at 1843, O-phospho-L-serine at 1850, O-phospho-L-serine at 1857, O-phospho-L-serine at 1864, O-phospho-L-serine at 1871, O-phospho-L-serine at 1878, O-phospho-L-serine at 1892, O-phospho-L-serine at 1899, O-phospho-L-serine at 1906, O-phospho-L-serine at 1913, O-phospho-L-serine at 1920, O-phospho-L-serine at 1927, O-phospho-L-serine at 1934
References, PMID: 19941815
Leads to: step 3

Step 3: RNA Polymerase II CTD (phosphorylated) binds to CE
Pol II transcription complex with (ser5) phosphorylated CTD containing extruded transcript to +30 + RNGTT (mRNA-cap) -> RNA Pol II with phosphorylated CTD: CE complex
Takes place in: nucleoplasm
Where:
  RNA Pol II with phosphorylated CTD: CE complex = complex of TFIIH, template DNA:30 nt transcript hybrid, RNGTT (mRNA-cap), RNA polymerase II (phosphorylated):TFIIF complex
References, PMID: 24354960
Leads to: step 4

Step 4: Activation of GT
RNA Pol II with phosphorylated CTD: CE complex -> RNA Pol II with phosphorylated CTD: CE complex
Takes place in: nucleoplasm
References, PMID: 24354960
Leads to: step 5

Step 5: SPT5 subunit of Pol II binds the RNA triphosphatase (RTP)
RNA Pol II with phosphorylated CTD: CE complex + phospho-Spt5 + RNMT -> CE:Pol II CTD:Spt5 complex
Takes place in: nucleoplasm
Where:
  phospho-Spt5: with phosphorylated residue
  CE:Pol II CTD:Spt5 complex = complex of TFIIH, template DNA:30 nt transcript hybrid, RNGTT (mRNA-cap), phospho-Spt5, RNMT, RNA polymerase II (phosphorylated):TFIIF complex
References, PMID: 24354960
Leads on, in another pathway, to: Capping complex formation (in mRNA Capping)

Genes (27): Cdk7, CycH, Mat1, Polr2A, Polr2B, Polr2C, Polr2D, Polr2E, Polr2F, Polr2G, Polr2H, Polr2I, Polr2J, Polr2K, Polr2L, Rnmt, Spt5, Ssl1, TfIIFalpha, TfIIFbeta, Tfb1, Tfb4, Tfb5, Xpd, hay, mRNA-cap, mrn